Base excision repair - Streptomyces globosus
KEGG pathway sgz03410
Organism: Streptomyces globosus (Prokaryotes > Bacteria > Actinomycetota > Streptomyces)
Derived from the reference map by orthology, which does not show that the pathway is active here.
Class: Genetic Information Processing > Replication and repair

## Genes
  nth (C0216_01510): endonuclease III [K10773; EC 3.2.2.-, 4.2.99.18]
  C0216_19035: uracil-DNA glycosylase [K03648; EC 3.2.2.27]
  C0216_19940: uracil-DNA glycosylase [K03648; EC 3.2.2.27]
  C0216_01975: A/G-specific adenine glycosylase [K03575; EC 3.2.2.31]
  C0216_22260: DNA-3-methyladenine glycosylase [K03652; EC 3.2.2.21]
  C0216_06650: DNA-formamidopyrimidine glycosylase [K10563; EC 3.2.2.23, 4.2.99.18]
  C0216_12460: Fpg/Nei family DNA glycosylase [K10563; EC 3.2.2.23, 4.2.99.18]
  C0216_07315: DNA glycosylase [K05522; EC 3.2.2.-, 4.2.99.18]
  C0216_25730: Fpg/Nei family DNA glycosylase [K05522; EC 3.2.2.-, 4.2.99.18]
  C0216_10190: DNA-3-methyladenine glycosylase [K13529; EC 3.2.2.21]
  C0216_04625: DNA-3-methyladenine glycosylase I [K01246; EC 3.2.2.20]
  C0216_19725: G/U mismatch-specific DNA glycosylase [K03649; EC 3.2.2.28]
  C0216_16850: uracil-DNA glycosylase [K21929; EC 3.2.2.27]
  xth (C0216_09760): exodeoxyribonuclease III [K01142; EC 3.1.11.2]
  xth (C0216_27640): exodeoxyribonuclease III [K01142; EC 3.1.11.2]
  C0216_23605: endonuclease IV [K01151; EC 3.1.21.2]
  C0216_23000: DNA polymerase I [K02335; EC 2.7.7.7]
  C0216_06255: DNA ligase (NAD(+)) LigA [K01972; EC 6.5.1.2]
  C0216_32860: DNA ligase (NAD(+)) LigA [K01972; EC 6.5.1.2]
